Organism: Rattus norvegicus (translated from human by orthology)
Evidence: text mining, prediction, high-throughput screens or automatic expansion of pathway diagrams; not curated as such by hand

Text-mined or predicted regulation:
- A6IH00 acts on [this gene product] [REACH; PMID 28425986]
- Csnk2a2 acts on [this gene product] [RLIMS-P; PMID 28270146]
- Esr1 induces transcription of [this gene product] [ExTRI; PMID 16582100, 24559156]
- Ezh2 induces transcription of [this gene product] [ExTRI; PMID 19351856, 21465172]
- Kmt2a induces transcription of [this gene product] [ExTRI; PMID 19208841, 25056311]
- Bcl6 induces transcription of [this gene product] [IntAct, DoRothEA confidence D; PMID 27505670]
- Id1 (DNA-binding protein inhibitor ID-1) induces transcription of [this gene product] [GEREDB; PMID 20697353]
- Kdm5b induces transcription of [this gene product] [ExTRI; PMID 18591252]
- Mbd2 induces transcription of [this gene product] [ExTRI; PMID 24743274]
- Sp1 (Transcription factor Sp1) induces transcription of [this gene product] [ExTRI; PMID 23601184]
- Ybx1 induces transcription of [this gene product] [ExTRI; PMID 21876555]
- Ybx1l1 induces transcription of [this gene product] [ExTRI; PMID 21876555]
- Zfp277 induces transcription of [this gene product] [ExTRI; PMID 20808772]
- Transcription factors without a cited paper, each regulates transcription of [this gene product]: A0A8I6AEB9, Rara [ReMap, DoRothEA confidence D]; A6KC47, Ets1, Fos, Foxa1, Hnf4a, Mitf, Tfap2c [PAZAR, DoRothEA confidence D]; Zfp263 [HOCOMOCO, PAZAR, DoRothEA confidence C]

Target: Bmi1
Identifier: A6JM95